Carbon fixation in photosynthetic organisms in Rickettsia massiliae (strain Mtu5)
Subsystem of Path2Models BMID000000141679, a genome-scale metabolic model of Rickettsia massiliae (strain Mtu5). It holds 14 reactions and 10 genes.
The model assigns no subsystems; reactions are grouped by the KEGG pathway of their KEGG reaction, so a group may be only a fragment of its pathway. Arrows are two-way because the pipeline did not curate directions.

reaction | equation | compartment | EC | gene rule | PMID
MNXR55894_i: D-ribose-5-phosphate aldose-ketose-isomerase | D-ribulose 5-phosphate(2-) ⇌ D-ribose 5-phosphate | intracellular | 5.3.1.20, 5.3.1.6 | RMA_0411 or MetaCyc_GJD3_416_MONOMER | -
MNXR39683_i: D-Fructose-1,6-bisphosphate 1-phosphohydrolase | H2O + D-fructofuranose 1,6-bisphosphate(4-) ⇌ beta-D-fructofuranose 6-phosphate(2-) + phosphate | intracellular | 3.1.3.11 | - | -
MNXR2184_i: D-fructose-1,6-bisphosphate D-glyceraldehyde-3-phosphate-lyase (glycerone-phosphate-forming) | D-fructofuranose 1,6-bisphosphate(4-) ⇌ D-glyceraldehyde 3-phosphate + glycerone phosphate | intracellular | 4.1.2.13 | - | -
MNXR5115_i: D-glyceraldehyde-3-phosphate aldose-ketose-isomerase | glycerone phosphate ⇌ D-glyceraldehyde 3-phosphate | intracellular | 5.3.1.1 | - | -
MNXR2549_i: D-glyceraldehyde-3-phosphate:NAD+ oxidoreductase (phosphorylating) | H(+) + NADH(2-) + 3-phosphonato-D-glyceroyl phosphate(4-) ⇌ D-glyceraldehyde 3-phosphate + NAD(+) + phosphate | intracellular | 1.2.1.12, 1.2.1.13, 1.2.1.59 | - | -
MNXR3464_i: (S)-malate:NAD+ oxidoreductase | H(+) + NADH(2-) + oxaloacetate ⇌ NAD(+) + (S)-malate | intracellular | 1.1.1.299, 1.1.1.37, 1.1.1.38 | RMA_0536 | -
MNXR3471_i: (S)-Malate:NADP+ oxidoreductase(oxaloacetate-decarboxylating) | CO(2) + pyruvate + NADPH ⇌ NADP(+) + (S)-malate | intracellular | 1.1.1.38, 1.1.1.39, 1.1.1.40, 4.1.1.3 | RMA_0527 or MetaCyc_GJD3_533_MONOMER or MetaCyc_GJD3_542_MONOMER | -
MNXR3470_i: (S)-malate:NAD+ oxidoreductase (decarboxylating) | NAD(+) + (S)-malate ⇌ NADH(2-) + CO(2) + pyruvate | intracellular | 1.1.1.38, 1.1.1.39, 1.1.1.40, 4.1.1.3 | RMA_0527 or MetaCyc_GJD3_533_MONOMER or MetaCyc_GJD3_542_MONOMER | -
MNXR4383_i: ATP:oxaloacetate carboxy-lyase (transphosphorylating;phosphoenolpyruvate-forming) | CO(2) + ADP + phosphoenolpyruvate ⇌ ATP + oxaloacetate | intracellular | 4.1.1.49 | - | -
MNXR32641_i: L-Aspartate:2-oxoglutarate aminotransferase | oxaloacetate + L-glutamate ⇌ 2-oxoglutarate + L-aspartate(1-) | intracellular | 2.6.1.1 | RMA_0127 or MetaCyc_GJD3_130_MONOMER | -
MNXR32635_i: L-Alanine:2-oxoglutarate aminotransferase | pyruvate + L-glutamate ⇌ 2-oxoglutarate + L-alanine zwitterion | intracellular | 2.6.1.2 | RMA_0127 | -
MNXR3468_i: (S)-malate:NADP+ oxidoreductase | H(+) + oxaloacetate + NADPH ⇌ NADP(+) + (S)-malate | intracellular | 1.1.1.299, 1.1.1.82 | RMA_0536 or MetaCyc_GJD3_542_MONOMER | -
MNXR4389_i: ATP:pyruvate,phosphate phosphotransferase | pyruvate + ATP + phosphate ⇌ H(+) + diphosphate(3-) + AMP + phosphoenolpyruvate | intracellular | 2.7.9.1 | RMA_0683 or MetaCyc_GJD3_692_MONOMER | -
MNXR4189_i: ATP:3-phospho-D-glycerate 1-phosphotransferase | 3-phosphonato-D-glyceroyl phosphate(4-) + ADP ⇌ 3-phospho-D-glycerate + ATP | intracellular | 2.7.2.3 | - | -